Organism: Eragrostis curvula
Source: MapMan bin assignment (PLAZA 5.0)

Genes assigned to this bin (37):
EJB05_01759, EJB05_02018, EJB05_02045, EJB05_02046, EJB05_02931, EJB05_02961, EJB05_06799, EJB05_06838, EJB05_10504, EJB05_16934, EJB05_21670, EJB05_22096, EJB05_28098, EJB05_28283, EJB05_28542, EJB05_28762, EJB05_29795, EJB05_29797, EJB05_29829, EJB05_29843, EJB05_29844, EJB05_35892, EJB05_35948, EJB05_37643, EJB05_37713,
EJB05_38744, EJB05_41870, EJB05_44084, EJB05_46361, EJB05_46512, EJB05_46513, EJB05_47673, EJB05_48985, EJB05_50710, EJB05_50815, EJB05_52736, EJB05_57769

MapMan bin: Enzyme classification > EC_3 hydrolases > EC_3.6 hydrolase acting on acid anhydride
Identifier: 50.3.6
Parent bin: Enzyme classification > EC_3 hydrolases
